Organism: Candidatus Chloroploca asiatica. Proteins placed by automatic annotation (unreviewed entries).

Sub-pathway: S-adenosyl-L-methionine from L-methionine
Step 1 of 1: methionine adenosyltransferase (EC 2.5.1.6). Genes: metK (A9Q02_06460, A0A2H3KFY3)
  L-methionine + ATP + H2O = S-adenosyl-L-methionine + phosphate + diphosphate [RHEA:21080]

Pathway: S-adenosyl-L-methionine biosynthesis (amino-acid biosynthesis) in Candidatus Chloroploca asiatica.
